Organism: Spirodela polyrhiza
Source: MapMan bin assignment (MapMan store resource 545)

Genes assigned to this bin (1):
- spipo13g0019500

MapMan bin: Vesicle trafficking > multi-pathway trafficking regulation > target membrane fusion > SNARE membrane fusion complexes > Qa-type SNARE components > SYP4-group component
Identifier: 22.5.3.1.1.4
Parent bin: Vesicle trafficking > multi-pathway trafficking regulation > target membrane fusion > SNARE membrane fusion complexes > Qa-type SNARE components
